Organism: Mycobacterium paraseoulense. Proteins placed by automatic annotation (unreviewed entries).

Other members. Genes: BST39_11390 (A0A1X0ICW9)

Pathway: cell wall polysaccharide biosynthesis (cell wall biogenesis) in Mycobacterium paraseoulense.
